AGORA2 Eggerthella lenta AN51LG: Fatty acid synthesis
Organism: Eggerthella lenta AN51LG
96 reactions and 26 genes.

reaction | equation | compartment | EC | gene rule | PMID
3OAS100: 3-oxoacyl-[acyl-carrier-protein] synthase (n-C10:0) | H+ + Malonyl-[acyl-carrier protein] + Octanoyl-ACP (n-C8:0ACP) → 3-Oxodecanoyl-[acyl-carrier protein] + acyl carrier protein + CO2 | cytosol | 2.3.1.41 | ((Eggerthella_lenta_AN51LG.CDS.1099 or Eggerthella_lenta_AN51LG.CDS.1099_CDS) and (Eggerthella_lenta_AN51LG.CDS.1265 or Eggerthella_lenta_AN51LG.CDS.1265_CDS)) or (Eggerthella_lenta_AN51LG.CDS.1446_CDS or Eggerthella_lenta_AN51LG.CDS.1446) | -
3OAR100: 3-oxoacyl-[acyl-carrier-protein] reductase (n-C10:0) | 3-Oxodecanoyl-[acyl-carrier protein] + H+ + NADPH ⇌ (R)-3-Hydroxydecanoyl-[acyl-carrier protein] + NADP+ | cytosol | 1.1.1.100 | Eggerthella_lenta_AN51LG.CDS.756_CDS or Eggerthella_lenta_AN51LG.CDS.1100 or Eggerthella_lenta_AN51LG.CDS.756 or Eggerthella_lenta_AN51LG.CDS.1518_CDS or Eggerthella_lenta_AN51LG.CDS.1518 or Eggerthella_lenta_AN51LG.CDS.1100_CDS | -
3OAS10M11: 10-methyl-undecanoyl-ACPmalonyl-[acyl-carrier-protein] C-acyltransferase (decarboxylating) | 10-methyl-undecanoyl-ACP + H+ + Malonyl-[acyl-carrier protein] → 12-methyl-3-oxo-tridecanoyl-ACP + acyl carrier protein + CO2 | cytosol | 2.3.1.41 | (Eggerthella_lenta_AN51LG.CDS.1265 or Eggerthella_lenta_AN51LG.CDS.1265_CDS) and (Eggerthella_lenta_AN51LG.CDS.1099_CDS or Eggerthella_lenta_AN51LG.CDS.1099) | -
3OAR12M13: 12-methyl-3-oxo-tridecanoyl-ACPNADP+ oxidoreductase | 12-methyl-3-oxo-tridecanoyl-ACP + H+ + NADPH ⇌ 12-methyl-3-hydroxy-tridecanoyl-ACP + NADP+ | cytosol | 1.1.1.100 | Eggerthella_lenta_AN51LG.CDS.1518 or Eggerthella_lenta_AN51LG.CDS.1100_CDS or Eggerthella_lenta_AN51LG.CDS.1518_CDS or Eggerthella_lenta_AN51LG.CDS.1100 or Eggerthella_lenta_AN51LG.CDS.756 or Eggerthella_lenta_AN51LG.CDS.756_CDS | -
3OAS120: 3-oxoacyl-[acyl-carrier-protein] synthase (n-C12:0) | Decanoyl-ACP (n-C10:0ACP) + H+ + Malonyl-[acyl-carrier protein] → 3-Oxododecanoyl-[acyl-carrier protein] + acyl carrier protein + CO2 | cytosol | 2.3.1.41 | ((Eggerthella_lenta_AN51LG.CDS.1265 or Eggerthella_lenta_AN51LG.CDS.1265_CDS) and (Eggerthella_lenta_AN51LG.CDS.1099_CDS or Eggerthella_lenta_AN51LG.CDS.1099)) or (Eggerthella_lenta_AN51LG.CDS.1446_CDS or Eggerthella_lenta_AN51LG.CDS.1446) | -
3OAR120: 3-oxoacyl-[acyl-carrier-protein] reductase (n-C12:0) | 3-Oxododecanoyl-[acyl-carrier protein] + H+ + NADPH ⇌ (R)-3-Hydroxydodecanoyl-[acyl-carrier protein] + NADP+ | cytosol | 1.1.1.100 | Eggerthella_lenta_AN51LG.CDS.756 or Eggerthella_lenta_AN51LG.CDS.1100 or Eggerthella_lenta_AN51LG.CDS.1518 or Eggerthella_lenta_AN51LG.CDS.1100_CDS or Eggerthella_lenta_AN51LG.CDS.1518_CDS or Eggerthella_lenta_AN51LG.CDS.756_CDS | -
3OAS12M13: 12-methyl-tridecanoyl-ACPmalonyl-[acyl-carrier-protein] C-acyltransferase (decarboxylating) | 12-methyl-tridecanoyl-ACP + H+ + Malonyl-[acyl-carrier protein] → 14-methyl-3-oxo-pentadecanoyl-ACP + acyl carrier protein + CO2 | cytosol | 2.3.1.41 | (Eggerthella_lenta_AN51LG.CDS.1265_CDS or Eggerthella_lenta_AN51LG.CDS.1265) and (Eggerthella_lenta_AN51LG.CDS.1099_CDS or Eggerthella_lenta_AN51LG.CDS.1099) | -
3OAR14M15: 14-methyl-3-oxo-pentadecanoyl-ACPNADP+ oxidoreductase | 14-methyl-3-oxo-pentadecanoyl-ACP + H+ + NADPH ⇌ 14-methyl-3-hydroxy-pentadecanoyl-ACP + NADP+ | cytosol | 1.1.1.100 | Eggerthella_lenta_AN51LG.CDS.1518 or Eggerthella_lenta_AN51LG.CDS.1100_CDS or Eggerthella_lenta_AN51LG.CDS.1518_CDS or Eggerthella_lenta_AN51LG.CDS.756 or Eggerthella_lenta_AN51LG.CDS.1100 or Eggerthella_lenta_AN51LG.CDS.756_CDS | -
3OAS140: 3-oxoacyl-[acyl-carrier-protein] synthase (n-C14:0) | Dodecanoyl-ACP (n-C12:0ACP) + H+ + Malonyl-[acyl-carrier protein] → 3-Oxotetradecanoyl-[acyl-carrier protein] + acyl carrier protein + CO2 | cytosol | 2.3.1.41 | ((Eggerthella_lenta_AN51LG.CDS.1265_CDS or Eggerthella_lenta_AN51LG.CDS.1265) and (Eggerthella_lenta_AN51LG.CDS.1099 or Eggerthella_lenta_AN51LG.CDS.1099_CDS)) or (Eggerthella_lenta_AN51LG.CDS.1446 or Eggerthella_lenta_AN51LG.CDS.1446_CDS) | -
3OAR140: 3-oxoacyl-[acyl-carrier-protein] reductase (n-C14:0) | 3-Oxotetradecanoyl-[acyl-carrier protein] + H+ + NADPH ⇌ (R)-3-Hydroxytetradecanoyl-[acyl-carrier protein] + NADP+ | cytosol | 1.1.1.100 | Eggerthella_lenta_AN51LG.CDS.1100 or Eggerthella_lenta_AN51LG.CDS.756 or Eggerthella_lenta_AN51LG.CDS.1518_CDS or Eggerthella_lenta_AN51LG.CDS.1100_CDS or Eggerthella_lenta_AN51LG.CDS.1518 or Eggerthella_lenta_AN51LG.CDS.756_CDS | -
3OAS160: 3-oxoacyl-[acyl-carrier-protein] synthase (n-C16:0) | H+ + Malonyl-[acyl-carrier protein] + Myristoyl-ACP (n-C14:0ACP) → 3-Oxohexadecanoyl-[acyl-carrier protein] + acyl carrier protein + CO2 | cytosol | 2.3.1.41 | ((Eggerthella_lenta_AN51LG.CDS.1099_CDS or Eggerthella_lenta_AN51LG.CDS.1099) and (Eggerthella_lenta_AN51LG.CDS.1265_CDS or Eggerthella_lenta_AN51LG.CDS.1265)) or (Eggerthella_lenta_AN51LG.CDS.1446_CDS or Eggerthella_lenta_AN51LG.CDS.1446) | -
3OAR160: 3-oxoacyl-[acyl-carrier-protein] reductase (n-C16:0) | 3-Oxohexadecanoyl-[acyl-carrier protein] + H+ + NADPH ⇌ R-3-hydroxypalmitoyl-[acyl-carrier protein] + NADP+ | cytosol | 1.1.1.100 | Eggerthella_lenta_AN51LG.CDS.1518_CDS or Eggerthella_lenta_AN51LG.CDS.1100_CDS or Eggerthella_lenta_AN51LG.CDS.1518 or Eggerthella_lenta_AN51LG.CDS.756 or Eggerthella_lenta_AN51LG.CDS.1100 or Eggerthella_lenta_AN51LG.CDS.756_CDS | -
3OAS180: 3-oxoacyl-[acyl-carrier-protein] synthase (n-C18:0) | H+ + Malonyl-[acyl-carrier protein] + Palmitoyl-ACP (n-C16:0ACP) → 3-Oxooctadecanoyl-[acyl-carrier protein] + acyl carrier protein + CO2 | cytosol | 2.3.1.41 | (Eggerthella_lenta_AN51LG.CDS.1265_CDS or Eggerthella_lenta_AN51LG.CDS.1265) and (Eggerthella_lenta_AN51LG.CDS.1099_CDS or Eggerthella_lenta_AN51LG.CDS.1099) | -
3OAR180: 3-oxoacyl-[acyl-carrier-protein] reductase (n-C18:0) | 3-Oxooctadecanoyl-[acyl-carrier protein] + H+ + NADPH ⇌ (R)-3-Hydroxyoctadecanoyl-[acyl-carrier protein] + NADP+ | cytosol | 1.1.1.100 | Eggerthella_lenta_AN51LG.CDS.756_CDS or Eggerthella_lenta_AN51LG.CDS.1518_CDS or Eggerthella_lenta_AN51LG.CDS.1100_CDS or Eggerthella_lenta_AN51LG.CDS.1518 or Eggerthella_lenta_AN51LG.CDS.1100 or Eggerthella_lenta_AN51LG.CDS.756 | -
3OAS2M3: 2-methylpropionyl-ACPmalonyl-[acyl-carrier-protein] C-acyltransferase (decarboxylating) | 2-methylpropionyl-ACP,isobutyryl-ACP + H+ + Malonyl-[acyl-carrier protein] → 4-methyl-3-oxo-pentanoyl-ACP + acyl carrier protein + CO2 | cytosol | 2.3.1.41 | (Eggerthella_lenta_AN51LG.CDS.1265_CDS or Eggerthella_lenta_AN51LG.CDS.1265) and (Eggerthella_lenta_AN51LG.CDS.1099 or Eggerthella_lenta_AN51LG.CDS.1099_CDS) | -
3OAR4M5: 4-methyl-3-oxo-pentanoyl-ACPNADP+ oxidoreductase | 4-methyl-3-oxo-pentanoyl-ACP + H+ + NADPH ⇌ 4-methyl-3-hydroxy-pentanoyl-ACP + NADP+ | cytosol | 1.1.1.100 | Eggerthella_lenta_AN51LG.CDS.756_CDS or Eggerthella_lenta_AN51LG.CDS.1100_CDS or Eggerthella_lenta_AN51LG.CDS.1518 or Eggerthella_lenta_AN51LG.CDS.1518_CDS or Eggerthella_lenta_AN51LG.CDS.1100 or Eggerthella_lenta_AN51LG.CDS.756 | -
3OAS3M4: 3-methylbutanoyl-ACPmalonyl-[acyl-carrier-protein] C-acyltransferase (decarboxylating) | 3-methylbutanoyl-ACP,isovaleryl-ACP + H+ + Malonyl-[acyl-carrier protein] → 5-methyl-3-oxo-hexanoyl-ACP + acyl carrier protein + CO2 | cytosol | 2.3.1.41 | (Eggerthella_lenta_AN51LG.CDS.1265_CDS or Eggerthella_lenta_AN51LG.CDS.1265) and (Eggerthella_lenta_AN51LG.CDS.1099 or Eggerthella_lenta_AN51LG.CDS.1099_CDS) | -
3OAR5M6: 5-methyl-3-oxo-hexanoyl-ACPNADP+ oxidoreductase | 5-methyl-3-oxo-hexanoyl-ACP + H+ + NADPH ⇌ 5-methyl-3-hydroxy-hexanoyl-ACP + NADP+ | cytosol | 1.1.1.100 | Eggerthella_lenta_AN51LG.CDS.1100_CDS or Eggerthella_lenta_AN51LG.CDS.1518 or Eggerthella_lenta_AN51LG.CDS.1518_CDS or Eggerthella_lenta_AN51LG.CDS.1100 or Eggerthella_lenta_AN51LG.CDS.756 or Eggerthella_lenta_AN51LG.CDS.756_CDS | -
3HAD5M6: 5-methyl-3-hydroxy-hexanoyl-ACP hydro-lyase | 5-methyl-3-hydroxy-hexanoyl-ACP → 5-methyl-trans-hex-2-enoyl-ACP + H2O | cytosol | 4.2.1.59 | - | -
EAR5M6x: 5-methyl-trans-hex-2-enoyl-ACPNAD+ oxidoreductase (A-specific) | 5-methyl-trans-hex-2-enoyl-ACP + H+ + NADH → 5-methyl-hexanoyl-ACP + NAD+ | cytosol | 1.3.1.9 | - | -
3OAS5M6: 5-methyl-hexanoyl-ACPmalonyl-[acyl-carrier-protein] C-acyltransferase (decarboxylating) | 5-methyl-hexanoyl-ACP + H+ + Malonyl-[acyl-carrier protein] → 7-methyl-3-oxo-octanoyl-ACP + acyl carrier protein + CO2 | cytosol | 2.3.1.41 | (Eggerthella_lenta_AN51LG.CDS.1099_CDS or Eggerthella_lenta_AN51LG.CDS.1099) and (Eggerthella_lenta_AN51LG.CDS.1265 or Eggerthella_lenta_AN51LG.CDS.1265_CDS) | -
3OAR7M8: 7-methyl-3-oxo-octanoyl-ACPNADP+ oxidoreductase | 7-methyl-3-oxo-octanoyl-ACP + H+ + NADPH ⇌ 7-methyl-3-hydroxy-octanoyl-ACP + NADP+ | cytosol | 1.1.1.100 | Eggerthella_lenta_AN51LG.CDS.1518_CDS or Eggerthella_lenta_AN51LG.CDS.1100_CDS or Eggerthella_lenta_AN51LG.CDS.1518 or Eggerthella_lenta_AN51LG.CDS.1100 or Eggerthella_lenta_AN51LG.CDS.756 or Eggerthella_lenta_AN51LG.CDS.756_CDS | -
3HAD7M8: 7-methyl-3-hydroxy-octanoyl-ACP hydro-lyase | 7-methyl-3-hydroxy-octanoyl-ACP → 7-methyl-trans-oct-2-enoyl-ACP + H2O | cytosol | 4.2.1.59 | - | -
EAR7M8x: 7-methyl-trans-oct-2-enoyl-ACPNAD+ oxidoreductase (A-specific) | 7-methyl-trans-oct-2-enoyl-ACP + H+ + NADH → 7-methyl-octanoyl-ACP + NAD+ | cytosol | 1.3.1.9 | - | -
3OAS7M8: 7-methyl-octanoyl-ACPmalonyl-[acyl-carrier-protein] C-acyltransferase (decarboxylating) | 7-methyl-octanoyl-ACP + H+ + Malonyl-[acyl-carrier protein] → 9-methyl-3-oxo-decanoyl-ACP + acyl carrier protein + CO2 | cytosol | 2.3.1.41 | (Eggerthella_lenta_AN51LG.CDS.1265 or Eggerthella_lenta_AN51LG.CDS.1265_CDS) and (Eggerthella_lenta_AN51LG.CDS.1099_CDS or Eggerthella_lenta_AN51LG.CDS.1099) | -
3OAR9M10: 9-methyl-3-oxo-decanoyl-ACPNADP+ oxidoreductase | 9-methyl-3-oxo-decanoyl-ACP + H+ + NADPH ⇌ 9-methyl-3-hydroxy-decanoyl-ACP + NADP+ | cytosol | 1.1.1.100 | Eggerthella_lenta_AN51LG.CDS.756 or Eggerthella_lenta_AN51LG.CDS.1100 or Eggerthella_lenta_AN51LG.CDS.1518 or Eggerthella_lenta_AN51LG.CDS.1100_CDS or Eggerthella_lenta_AN51LG.CDS.1518_CDS or Eggerthella_lenta_AN51LG.CDS.756_CDS | -
3HAD9M10: 9-methyl-3-hydroxy-decanoyl-ACP hydro-lyase | 9-methyl-3-hydroxy-decanoyl-ACP → 9-methyl-trans-dec-2-enoyl-ACP + H2O | cytosol | 4.2.1.59 | - | -
EAR9M10x: 9-methyl-trans-dec-2-enoyl-ACPNAD+ oxidoreductase (A-specific) | 9-methyl-trans-dec-2-enoyl-ACP + H+ + NADH → 9-methyl-decanoyl-ACP + NAD+ | cytosol | 1.3.1.9 | - | -
3OAS9M10: 9-methyl-decanoyl-ACPmalonyl-[acyl-carrier-protein] C-acyltransferase (decarboxylating) | 9-methyl-decanoyl-ACP + H+ + Malonyl-[acyl-carrier protein] → 11-methyl-3-oxo-dodecanoyl-ACP + acyl carrier protein + CO2 | cytosol | 2.3.1.41 | (Eggerthella_lenta_AN51LG.CDS.1099_CDS or Eggerthella_lenta_AN51LG.CDS.1099) and (Eggerthella_lenta_AN51LG.CDS.1265 or Eggerthella_lenta_AN51LG.CDS.1265_CDS) | -
3OAR11M12: 11-methyl-3-oxo-dodecanoyl-ACPNADP+ oxidoreductase | 11-methyl-3-oxo-dodecanoyl-ACP + H+ + NADPH ⇌ 11-methyl-3-hydroxy-dodecanoyl-ACP + NADP+ | cytosol | 1.1.1.100 | Eggerthella_lenta_AN51LG.CDS.756_CDS or Eggerthella_lenta_AN51LG.CDS.1518 or Eggerthella_lenta_AN51LG.CDS.1100_CDS or Eggerthella_lenta_AN51LG.CDS.1518_CDS or Eggerthella_lenta_AN51LG.CDS.1100 or Eggerthella_lenta_AN51LG.CDS.756 | -
3HAD11M12: 11-methyl-3-hydroxy-dodecanoyl-ACP hydro-lyase | 11-methyl-3-hydroxy-dodecanoyl-ACP → 11-methyl-trans-dodec-2-enoyl-ACP + H2O | cytosol | 4.2.1.59 | - | -
EAR11M12x: 11-methyl-trans-dodec-2-enoyl-ACPNAD+ oxidoreductase (A-specific) | 11-methyl-trans-dodec-2-enoyl-ACP + H+ + NADH → 11-methyl-dodecanoyl-ACP + NAD+ | cytosol | 1.3.1.9 | - | -
3OAS11M12: 11-methyl-dodecanoyl-ACPmalonyl-[acyl-carrier-protein] C-acyltransferase (decarboxylating) | 11-methyl-dodecanoyl-ACP + H+ + Malonyl-[acyl-carrier protein] → 13-methyl-3-oxo-tetra-decanoyl-ACP + acyl carrier protein + CO2 | cytosol | 2.3.1.41 | (Eggerthella_lenta_AN51LG.CDS.1265_CDS or Eggerthella_lenta_AN51LG.CDS.1265) and (Eggerthella_lenta_AN51LG.CDS.1099 or Eggerthella_lenta_AN51LG.CDS.1099_CDS) | -
3OAR13M14: 13-methyl-3-oxo-tetra-decanoyl-ACPNADP+ oxidoreductase | 13-methyl-3-oxo-tetra-decanoyl-ACP + H+ + NADPH ⇌ 13-methyl-3-hydroxy-tetra-decanoyl-ACP + NADP+ | cytosol | 1.1.1.100 | Eggerthella_lenta_AN51LG.CDS.1100_CDS or Eggerthella_lenta_AN51LG.CDS.1518 or Eggerthella_lenta_AN51LG.CDS.1518_CDS or Eggerthella_lenta_AN51LG.CDS.1100 or Eggerthella_lenta_AN51LG.CDS.756 or Eggerthella_lenta_AN51LG.CDS.756_CDS | -
3HAD13M14: 13-methyl-3-hydroxy-tetra-decanoyl-ACP hydro-lyase | 13-methyl-3-hydroxy-tetra-decanoyl-ACP → 13-methyl-trans-tetra-dec-2-enoyl-ACP + H2O | cytosol | 4.2.1.59 | - | -
EAR13M14x: 13-methyl-trans-tetra-dec-2-enoyl-ACPNAD+ oxidoreductase (A-specific) | 13-methyl-trans-tetra-dec-2-enoyl-ACP + H+ + NADH → 13-methyl-tetra-decanoyl-ACP + NAD+ | cytosol | 1.3.1.9 | - | -
3OAS13M14: 13-methyl-tetra-decanoyl-ACPmalonyl-[acyl-carrier-protein] C-acyltransferase (decarboxylating) | 13-methyl-tetra-decanoyl-ACP + H+ + Malonyl-[acyl-carrier protein] → 15-methyl-3-oxo-hexa-decanoyl-ACP + acyl carrier protein + CO2 | cytosol | 2.3.1.41 | (Eggerthella_lenta_AN51LG.CDS.1265 or Eggerthella_lenta_AN51LG.CDS.1265_CDS) and (Eggerthella_lenta_AN51LG.CDS.1099 or Eggerthella_lenta_AN51LG.CDS.1099_CDS) | -
3OAR15M16: 15-methyl-3-oxo-hexa-decanoyl-ACPNADP+ oxidoreductase | 15-methyl-3-oxo-hexa-decanoyl-ACP + H+ + NADPH ⇌ 15-methyl-3-hydroxy-hexa-decanoyl-ACP + NADP+ | cytosol | 1.1.1.100 | Eggerthella_lenta_AN51LG.CDS.1518 or Eggerthella_lenta_AN51LG.CDS.1100_CDS or Eggerthella_lenta_AN51LG.CDS.1518_CDS or Eggerthella_lenta_AN51LG.CDS.756 or Eggerthella_lenta_AN51LG.CDS.1100 or Eggerthella_lenta_AN51LG.CDS.756_CDS | -
3HAD15M16: 15-methyl-3-hydroxy-hexa-decanoyl-ACP hydro-lyase | 15-methyl-3-hydroxy-hexa-decanoyl-ACP → 15-methyl-trans-hexa-dec-2-enoyl-ACP + H2O | cytosol | 4.2.1.59 | - | -
EAR15M16x: 15-methyl-trans-hexa-dec-2-enoyl-ACPNAD+ oxidoreductase (A-specific) | 15-methyl-trans-hexa-dec-2-enoyl-ACP + H+ + NADH → 15-methyl-hexa-decanoyl-ACP + NAD+ | cytosol | 1.3.1.9 | - | -
3OAS4M3O6: 4-methyl-3-oxo-hexanoyl-ACPmalonyl-[acyl-carrier-protein] C-acyltransferase (decarboxylating) | 2-methylbutanoyl-ACP,2-methylbutyryl-ACP + H+ + Malonyl-[acyl-carrier protein] → 4-methyl-3-oxo-hexanoyl-ACP + acyl carrier protein + CO2 | cytosol | 2.3.1.41 | (Eggerthella_lenta_AN51LG.CDS.1265_CDS or Eggerthella_lenta_AN51LG.CDS.1265) and (Eggerthella_lenta_AN51LG.CDS.1099_CDS or Eggerthella_lenta_AN51LG.CDS.1099) | -
3OAR4M6: 4-methyl-3-oxo-hexanoyl-ACPNADP+ oxidoreductase | 4-methyl-3-oxo-hexanoyl-ACP + H+ + NADPH ⇌ 4-methyl-3-hydroxy-hexanoyl-ACP + NADP+ | cytosol | 1.1.1.100 | Eggerthella_lenta_AN51LG.CDS.756_CDS or Eggerthella_lenta_AN51LG.CDS.1518_CDS or Eggerthella_lenta_AN51LG.CDS.1518 or Eggerthella_lenta_AN51LG.CDS.1100_CDS or Eggerthella_lenta_AN51LG.CDS.756 or Eggerthella_lenta_AN51LG.CDS.1100 | -
3HAD4M6: 4-methyl-3-hydroxy-hexanoyl-ACP hydro-lyase | 4-methyl-3-hydroxy-hexanoyl-ACP → 4-methyl-trans-hex-2-enoyl-ACP + H2O | cytosol | 4.2.1.59 | - | -
EAR4M6x: 4-methyl-trans-hex-2-enoyl-ACPNAD+ oxidoreductase (A-specific) | 4-methyl-trans-hex-2-enoyl-ACP + H+ + NADH → 4-methyl-hexanoyl-ACP + NAD+ | cytosol | 1.3.1.9 | - | -
3OAS4M6: 4-methyl-hexanoyl-ACPmalonyl-[acyl-carrier-protein] C-acyltransferase (decarboxylating) | 4-methyl-hexanoyl-ACP + H+ + Malonyl-[acyl-carrier protein] → 6-methyl-3-oxo-octanoyl-ACP + acyl carrier protein + CO2 | cytosol | 2.3.1.41 | (Eggerthella_lenta_AN51LG.CDS.1265 or Eggerthella_lenta_AN51LG.CDS.1265_CDS) and (Eggerthella_lenta_AN51LG.CDS.1099 or Eggerthella_lenta_AN51LG.CDS.1099_CDS) | -
3OAR6M8: 6-methyl-3-oxo-octanoyl-ACPNADP+ oxidoreductase | 6-methyl-3-oxo-octanoyl-ACP + H+ + NADPH ⇌ 6-methyl-3-hydroxy-octanoyl-ACP + NADP+ | cytosol | 1.1.1.100 | Eggerthella_lenta_AN51LG.CDS.756_CDS or Eggerthella_lenta_AN51LG.CDS.756 or Eggerthella_lenta_AN51LG.CDS.1100 or Eggerthella_lenta_AN51LG.CDS.1518 or Eggerthella_lenta_AN51LG.CDS.1100_CDS or Eggerthella_lenta_AN51LG.CDS.1518_CDS | -
3HAD6M8: 6-methyl-3-hydroxy-octanoyl-ACP hydro-lyase | 6-methyl-3-hydroxy-octanoyl-ACP → 6-methyl-trans-oct-2-enoyl-ACP + H2O | cytosol | 4.2.1.59 | - | -
EAR6M8x: 6-methyl-trans-oct-2-enoyl-ACPNAD+ oxidoreductase (A-specific) | 6-methyl-trans-oct-2-enoyl-ACP + H+ + NADH → 6-methyl-octanoyl-ACP + NAD+ | cytosol | 1.3.1.9 | - | -
3OAS6M8: 6-methyl-octanoyl-ACPmalonyl-[acyl-carrier-protein] C-acyltransferase (decarboxylating) | 6-methyl-octanoyl-ACP + H+ + Malonyl-[acyl-carrier protein] → 8-methyl-3-oxo-decanoyl-ACP + acyl carrier protein + CO2 | cytosol | 2.3.1.41 | (Eggerthella_lenta_AN51LG.CDS.1265 or Eggerthella_lenta_AN51LG.CDS.1265_CDS) and (Eggerthella_lenta_AN51LG.CDS.1099_CDS or Eggerthella_lenta_AN51LG.CDS.1099) | -
3OAR8M10: 8-methyl-3-oxo-decanoyl-ACPNADP+ oxidoreductase | 8-methyl-3-oxo-decanoyl-ACP + H+ + NADPH ⇌ 8-methyl-3-hydroxy-decanoyl-ACP + NADP+ | cytosol | 1.1.1.100 | Eggerthella_lenta_AN51LG.CDS.756_CDS or Eggerthella_lenta_AN51LG.CDS.1100 or Eggerthella_lenta_AN51LG.CDS.756 or Eggerthella_lenta_AN51LG.CDS.1100_CDS or Eggerthella_lenta_AN51LG.CDS.1518 or Eggerthella_lenta_AN51LG.CDS.1518_CDS | -
3HAD8M10: 8-methyl-3-hydroxy-decanoyl-ACP hydro-lyase | 8-methyl-3-hydroxy-decanoyl-ACP → 8-methyl-trans-dec-2-enoyl-ACP + H2O | cytosol | 4.2.1.59 | - | -
EAR8M10x: 8-methyl-trans-dec-2-enoyl-ACPNAD+ oxidoreductase (A-specific) | 8-methyl-trans-dec-2-enoyl-ACP + H+ + NADH → 8-methyl-decanoyl-ACP + NAD+ | cytosol | 1.3.1.9 | - | -
3OAS8M10: 8-methyl-decanoyl-ACPmalonyl-[acyl-carrier-protein] C-acyltransferase (decarboxylating) | 8-methyl-decanoyl-ACP + H+ + Malonyl-[acyl-carrier protein] → 10-methyl-3-oxo-dodecanoyl-ACP + acyl carrier protein + CO2 | cytosol | 2.3.1.41 | (Eggerthella_lenta_AN51LG.CDS.1265_CDS or Eggerthella_lenta_AN51LG.CDS.1265) and (Eggerthella_lenta_AN51LG.CDS.1099_CDS or Eggerthella_lenta_AN51LG.CDS.1099) | -
3OAR10M12: 10-methyl-3-oxo-dodecanoyl-ACPNADP+ oxidoreductase | 10-methyl-3-oxo-dodecanoyl-ACP + H+ + NADPH ⇌ 10-methyl-3-hydroxy-dodecanoyl-ACP + NADP+ | cytosol | 1.1.1.100 | Eggerthella_lenta_AN51LG.CDS.1100_CDS or Eggerthella_lenta_AN51LG.CDS.1518 or Eggerthella_lenta_AN51LG.CDS.1518_CDS or Eggerthella_lenta_AN51LG.CDS.756 or Eggerthella_lenta_AN51LG.CDS.1100 or Eggerthella_lenta_AN51LG.CDS.756_CDS | -
3HAD10M12: 10-methyl-3-hydroxy-dodecanoyl-ACP hydro-lyase | 10-methyl-3-hydroxy-dodecanoyl-ACP → 10-methyl-trans-dodec-2-enoyl-ACP + H2O | cytosol | 4.2.1.59 | - | -
EAR10M12x: 10-methyl-trans-dodec-2-enoyl-ACPNAD+ oxidoreductase (A-specific) | 10-methyl-trans-dodec-2-enoyl-ACP + H+ + NADH → 10-methyl-dodecanoyl-ACP + NAD+ | cytosol | 1.3.1.9 | - | -
3OAS10M12: 10-methyl-dodecanoyl-ACPmalonyl-[acyl-carrier-protein] C-acyltransferase (decarboxylating) | 10-methyl-dodecanoyl-ACP + H+ + Malonyl-[acyl-carrier protein] → 12-methyl-3-oxo-tetra-decanoyl-ACP + acyl carrier protein + CO2 | cytosol | 2.3.1.41 | (Eggerthella_lenta_AN51LG.CDS.1265_CDS or Eggerthella_lenta_AN51LG.CDS.1265) and (Eggerthella_lenta_AN51LG.CDS.1099_CDS or Eggerthella_lenta_AN51LG.CDS.1099) | -
3OAR12M14: 12-methyl-3-oxo-tetra-decanoyl-ACPNADP+ oxidoreductase | 12-methyl-3-oxo-tetra-decanoyl-ACP + H+ + NADPH ⇌ 12-methyl-3-hydroxy-tetra-decanoyl-ACP + NADP+ | cytosol | 1.1.1.100 | Eggerthella_lenta_AN51LG.CDS.756_CDS or Eggerthella_lenta_AN51LG.CDS.1518 or Eggerthella_lenta_AN51LG.CDS.1100_CDS or Eggerthella_lenta_AN51LG.CDS.1518_CDS or Eggerthella_lenta_AN51LG.CDS.756 or Eggerthella_lenta_AN51LG.CDS.1100 | -
3HAD12M14: 12-methyl-3-hydroxy-tetra-decanoyl-ACP hydro-lyase | 12-methyl-3-hydroxy-tetra-decanoyl-ACP → 12-methyl-trans-tetra-dec-2-enoyl-ACP + H2O | cytosol | 4.2.1.59 | - | -
EAR12M14x: 12-methyl-trans-tetra-dec-2-enoyl-ACPNAD+ oxidoreductase (A-specific) | 12-methyl-trans-tetra-dec-2-enoyl-ACP + H+ + NADH → 12-methyl-tetra-decanoyl-ACP + NAD+ | cytosol | 1.3.1.9 | - | -
3OAS12M14: 12-methyl-tetra-decanoyl-ACPmalonyl-[acyl-carrier-protein] C-acyltransferase (decarboxylating) | 12-methyl-tetra-decanoyl-ACP + H+ + Malonyl-[acyl-carrier protein] → 14-methyl-3-oxo-hexa-decanoyl-ACP + acyl carrier protein + CO2 | cytosol | 2.3.1.41 | (Eggerthella_lenta_AN51LG.CDS.1099 or Eggerthella_lenta_AN51LG.CDS.1099_CDS) and (Eggerthella_lenta_AN51LG.CDS.1265_CDS or Eggerthella_lenta_AN51LG.CDS.1265) | -
3OAR14M16: 14-methyl-3-oxo-hexa-decanoyl-ACPNADP+ oxidoreductase | 14-methyl-3-oxo-hexa-decanoyl-ACP + H+ + NADPH ⇌ 14-methyl-3-hydroxy-hexa-decanoyl-ACP + NADP+ | cytosol | 1.1.1.100 | Eggerthella_lenta_AN51LG.CDS.1518 or Eggerthella_lenta_AN51LG.CDS.1100_CDS or Eggerthella_lenta_AN51LG.CDS.1518_CDS or Eggerthella_lenta_AN51LG.CDS.756 or Eggerthella_lenta_AN51LG.CDS.1100 or Eggerthella_lenta_AN51LG.CDS.756_CDS | -
3HAD14M16: 14-methyl-3-hydroxy-hexa-decanoyl-ACP hydro-lyase | 14-methyl-3-hydroxy-hexa-decanoyl-ACP → 14-methyl-trans-hexa-dec-2-enoyl-ACP + H2O | cytosol | 4.2.1.59 | - | -
EAR14M16x: 14-methyl-trans-hexa-dec-2-enoyl-ACPNAD+ oxidoreductase (A-specific) | 14-methyl-trans-hexa-dec-2-enoyl-ACP + H+ + NADH → 14-methyl-hexa-decanoyl-ACP + NAD+ | cytosol | 1.3.1.9 | - | -
3OAS4M5: 4-methyl-pentanoyl-ACPmalonyl-[acyl-carrier-protein] C-acyltransferase (decarboxylating) | 4-methyl-pentanoyl-ACP + H+ + Malonyl-[acyl-carrier protein] → 6-methyl-3-oxo-heptanoyl-ACP + acyl carrier protein + CO2 | cytosol | 2.3.1.41 | (Eggerthella_lenta_AN51LG.CDS.1099_CDS or Eggerthella_lenta_AN51LG.CDS.1099) and (Eggerthella_lenta_AN51LG.CDS.1265 or Eggerthella_lenta_AN51LG.CDS.1265_CDS) | -
3OAR6M7: 6-methyl-3-oxo-heptanoyl-ACPNADP+ oxidoreductase | 6-methyl-3-oxo-heptanoyl-ACP + H+ + NADPH ⇌ 6-methyl-3-hydroxy-heptanoyl-ACP + NADP+ | cytosol | 1.1.1.100 | Eggerthella_lenta_AN51LG.CDS.1518_CDS or Eggerthella_lenta_AN51LG.CDS.1518 or Eggerthella_lenta_AN51LG.CDS.1100_CDS or Eggerthella_lenta_AN51LG.CDS.756 or Eggerthella_lenta_AN51LG.CDS.1100 or Eggerthella_lenta_AN51LG.CDS.756_CDS | -
3OAS60: 3-oxoacyl-[acyl-carrier-protein] synthase (n-C6:0) | Butyryl-ACP (n-C4:0ACP) + H+ + Malonyl-[acyl-carrier protein] → 3-Oxohexanoyl-[acyl-carrier protein] + acyl carrier protein + CO2 | cytosol | 2.3.1.41 | ((Eggerthella_lenta_AN51LG.CDS.1265_CDS or Eggerthella_lenta_AN51LG.CDS.1265) and (Eggerthella_lenta_AN51LG.CDS.1099_CDS or Eggerthella_lenta_AN51LG.CDS.1099)) or (Eggerthella_lenta_AN51LG.CDS.1446_CDS or Eggerthella_lenta_AN51LG.CDS.1446) | -
3OAR60: 3-oxoacyl-[acyl-carrier-protein] reductase (n-C6:0) | 3-Oxohexanoyl-[acyl-carrier protein] + H+ + NADPH ⇌ (R)-3-Hydroxyhexanoyl-[acyl-carrier protein] + NADP+ | cytosol | 1.1.1.100 | Eggerthella_lenta_AN51LG.CDS.756_CDS or Eggerthella_lenta_AN51LG.CDS.1100 or Eggerthella_lenta_AN51LG.CDS.756 or Eggerthella_lenta_AN51LG.CDS.1518_CDS or Eggerthella_lenta_AN51LG.CDS.1100_CDS or Eggerthella_lenta_AN51LG.CDS.1518 | -
3OAS6M7: 6-methyl-heptanoyl-ACPmalonyl-[acyl-carrier-protein] C-acyltransferase (decarboxylating) | 6-methyl-heptanoyl-ACP + H+ + Malonyl-[acyl-carrier protein] → 8-methyl-3-oxo-nonanoyl-ACP + acyl carrier protein + CO2 | cytosol | 2.3.1.41 | (Eggerthella_lenta_AN51LG.CDS.1265_CDS or Eggerthella_lenta_AN51LG.CDS.1265) and (Eggerthella_lenta_AN51LG.CDS.1099 or Eggerthella_lenta_AN51LG.CDS.1099_CDS) | -
3OAR8M9: 8-methyl-3-oxo-nonanoyl-ACPNADP+ oxidoreductase | 8-methyl-3-oxo-nonanoyl-ACP + H+ + NADPH ⇌ 8-methyl-3-hydroxy-nonanoyl-ACP + NADP+ | cytosol | 1.1.1.100 | Eggerthella_lenta_AN51LG.CDS.756_CDS or Eggerthella_lenta_AN51LG.CDS.1100_CDS or Eggerthella_lenta_AN51LG.CDS.1518 or Eggerthella_lenta_AN51LG.CDS.1518_CDS or Eggerthella_lenta_AN51LG.CDS.1100 or Eggerthella_lenta_AN51LG.CDS.756 | -
3OAS80: 3-oxoacyl-[acyl-carrier-protein] synthase (n-C8:0) | H+ + Hexanoyl-ACP (n-C6:0ACP) + Malonyl-[acyl-carrier protein] → 3-Oxooctanoyl-[acyl-carrier protein] + acyl carrier protein + CO2 | cytosol | 2.3.1.41 | ((Eggerthella_lenta_AN51LG.CDS.1099_CDS or Eggerthella_lenta_AN51LG.CDS.1099) and (Eggerthella_lenta_AN51LG.CDS.1265 or Eggerthella_lenta_AN51LG.CDS.1265_CDS)) or (Eggerthella_lenta_AN51LG.CDS.1446_CDS or Eggerthella_lenta_AN51LG.CDS.1446) | -
3OAR80: 3-oxoacyl-[acyl-carrier-protein] reductase (n-C8:0) | 3-Oxooctanoyl-[acyl-carrier protein] + H+ + NADPH ⇌ (R)-3-Hydroxyoctanoyl-[acyl-carrier protein] + NADP+ | cytosol | 1.1.1.100 | Eggerthella_lenta_AN51LG.CDS.756_CDS or Eggerthella_lenta_AN51LG.CDS.756 or Eggerthella_lenta_AN51LG.CDS.1100 or Eggerthella_lenta_AN51LG.CDS.1518 or Eggerthella_lenta_AN51LG.CDS.1100_CDS or Eggerthella_lenta_AN51LG.CDS.1518_CDS | -
3OAS8M9: 8-methyl-nonanoyl-ACPmalonyl-[acyl-carrier-protein] C-acyltransferase (decarboxylating) | 8-methyl-nonanoyl-ACP + H+ + Malonyl-[acyl-carrier protein] → 10-methyl-3-oxo-undecanoyl-ACP + acyl carrier protein + CO2 | cytosol | 2.3.1.41 | (Eggerthella_lenta_AN51LG.CDS.1265 or Eggerthella_lenta_AN51LG.CDS.1265_CDS) and (Eggerthella_lenta_AN51LG.CDS.1099_CDS or Eggerthella_lenta_AN51LG.CDS.1099) | -
3OAR10M11: 10-methyl-3-oxo-undecanoyl-ACPNADP+ oxidoreductase | 10-methyl-3-oxo-undecanoyl-ACP + H+ + NADPH ⇌ 10-methyl-3-hydroxy-undecanoyl-ACP + NADP+ | cytosol | 1.1.1.100 | Eggerthella_lenta_AN51LG.CDS.756_CDS or Eggerthella_lenta_AN51LG.CDS.1518_CDS or Eggerthella_lenta_AN51LG.CDS.1100_CDS or Eggerthella_lenta_AN51LG.CDS.1518 or Eggerthella_lenta_AN51LG.CDS.756 or Eggerthella_lenta_AN51LG.CDS.1100 | -
ECOAH1: 3-hydroxyacyl-CoA dehydratase (3-hydroxybutanoyl-CoA) | (S)-3-hydroxybutanoyl-CoA(4-) ⇌ crotonoyl-CoA(4-) + H2O | cytosol | 4.2.1.17 | Eggerthella_lenta_AN51LG.CDS.2037_CDS or Eggerthella_lenta_AN51LG.CDS.1256 or Eggerthella_lenta_AN51LG.CDS.1256_CDS or Eggerthella_lenta_AN51LG.CDS.2037 | -
ECOAH1R: 3-hydroxyacyl-CoA ((R)-3-hydroxybutanoyl-CoA) | (R)-3-hydroxybutanoyl-CoA(4-) ⇌ crotonoyl-CoA(4-) + H2O | cytosol | 4.2.1.55 | Eggerthella_lenta_AN51LG.CDS.1861_CDS or Eggerthella_lenta_AN51LG.CDS.1861 | -
ECOAH12: 3-hydroxyacyl-CoA dehydratase (3-hydroxyisobutyryl-CoA) | 2-Methylprop-2-enoyl-CoA + H2O → (S)-3-Hydroxyisobutyryl-CoA | cytosol | 4.2.1.17 | Eggerthella_lenta_AN51LG.CDS.2037 or Eggerthella_lenta_AN51LG.CDS.2037_CDS or Eggerthella_lenta_AN51LG.CDS.1256 or Eggerthella_lenta_AN51LG.CDS.1256_CDS | -
ECOAH3: 3-hydroxyacyl-CoA dehydratase (3-hydroxyoctanoyl-CoA) | (S)-3-Hydroxyoctanoyl-CoA ⇌ H2O + trans-Oct-2-enoyl-CoA | cytosol | 4.2.1.17 | Eggerthella_lenta_AN51LG.CDS.2037 or Eggerthella_lenta_AN51LG.CDS.1256_CDS or Eggerthella_lenta_AN51LG.CDS.1256 or Eggerthella_lenta_AN51LG.CDS.2037_CDS | -
ECOAH4: 3-hydroxyacyl-CoA dehydratase (3-hydroxydecanoyl-CoA) | (S)-3-Hydroxydecanoyl-CoA ⇌ trans-Dec-2-enoyl-CoA + H2O | cytosol | 4.2.1.17 | Eggerthella_lenta_AN51LG.CDS.2037 or Eggerthella_lenta_AN51LG.CDS.1256_CDS or Eggerthella_lenta_AN51LG.CDS.1256 or Eggerthella_lenta_AN51LG.CDS.2037_CDS | -
ECOAH5: 3-hydroxyacyl-CoA dehydratase (3-hydroxydodecanoyl-CoA) | (S)-3-Hydroxydodecanoyl-CoA ⇌ trans-Dodec-2-enoyl-CoA + H2O | cytosol | 4.2.1.17 | Eggerthella_lenta_AN51LG.CDS.2037 or Eggerthella_lenta_AN51LG.CDS.1256_CDS or Eggerthella_lenta_AN51LG.CDS.1256 or Eggerthella_lenta_AN51LG.CDS.2037_CDS | -
ECOAH6: 3-hydroxyacyl-CoA dehydratase (3-hydroxytetradecanoyl-CoA) | (S)-3-Hydroxytetradecanoyl-CoA ⇌ H2O + trans-Tetradec-2-enoyl-CoA | cytosol | 4.2.1.17 | Eggerthella_lenta_AN51LG.CDS.2037_CDS or Eggerthella_lenta_AN51LG.CDS.1256 or Eggerthella_lenta_AN51LG.CDS.1256_CDS or Eggerthella_lenta_AN51LG.CDS.2037 | -
ECOAH7: 3-hydroxyacyl-CoA dehydratase (3-hydroxyhexadecanoyl-CoA) | (S)-3-Hydroxyhexadecanoyl-CoA ⇌ H2O + trans-Hexadec-2-enoyl-CoA | cytosol | 4.2.1.17 | Eggerthella_lenta_AN51LG.CDS.2037 or Eggerthella_lenta_AN51LG.CDS.1256_CDS or Eggerthella_lenta_AN51LG.CDS.1256 or Eggerthella_lenta_AN51LG.CDS.2037_CDS | -
ECOAH9: 2-Methylprop-2-enoyl-CoA (2-Methylbut-2-enoyl-CoA) | 2-methylcrotonoyl-CoA(4-) + H2O ⇌ (2S,3S)-3-hydroxy-2-methylbutanoyl-CoA(4-) | cytosol | 4.2.1.17 | Eggerthella_lenta_AN51LG.CDS.2037_CDS or Eggerthella_lenta_AN51LG.CDS.1256 or Eggerthella_lenta_AN51LG.CDS.1256_CDS or Eggerthella_lenta_AN51LG.CDS.2037 | -
FACOAL140i: Fatty-Acid- Coenzyme A Ligase (Tetradecanoate) | ATP + CoA + tetradecanoate (n-C14:0) → AMP + Diphosphate + Tetradecanoyl-CoA (n-C14:0CoA) | cytosol | 6.2.1.3 | Eggerthella_lenta_AN51LG.CDS.2493 or Eggerthella_lenta_AN51LG.CDS.1255 or Eggerthella_lenta_AN51LG.CDS.1860 or Eggerthella_lenta_AN51LG.CDS.2022 or Eggerthella_lenta_AN51LG.CDS.2022_CDS or Eggerthella_lenta_AN51LG.CDS.2493_CDS or Eggerthella_lenta_AN51LG.CDS.1860_CDS or Eggerthella_lenta_AN51LG.CDS.1255_CDS | -
FACOAL160i: C160 Fatty Acid Activation | ATP + CoA + Hexadecanoate (n-C16:0) → AMP + Palmitoyl-CoA (n-C16:0CoA) + Diphosphate | cytosol | 6.2.1.3 | Eggerthella_lenta_AN51LG.CDS.2022 or Eggerthella_lenta_AN51LG.CDS.1860 or Eggerthella_lenta_AN51LG.CDS.1255_CDS or Eggerthella_lenta_AN51LG.CDS.1860_CDS or Eggerthella_lenta_AN51LG.CDS.2493_CDS or Eggerthella_lenta_AN51LG.CDS.2022_CDS or Eggerthella_lenta_AN51LG.CDS.2493 or Eggerthella_lenta_AN51LG.CDS.1255 | -
FACOAL161: Fatty-Acid- Coenzyme A Ligase (Hexadecenoate) | ATP + CoA + Hexadecenoate (n-C16:1) ⇌ AMP + Hexadecenoyl-CoA (n-C16:1CoA) + Diphosphate | cytosol | - | Eggerthella_lenta_AN51LG.CDS.2022_CDS or Eggerthella_lenta_AN51LG.CDS.1255_CDS or Eggerthella_lenta_AN51LG.CDS.1860_CDS or Eggerthella_lenta_AN51LG.CDS.2493_CDS or Eggerthella_lenta_AN51LG.CDS.1860 or Eggerthella_lenta_AN51LG.CDS.2022 or Eggerthella_lenta_AN51LG.CDS.1255 or Eggerthella_lenta_AN51LG.CDS.2493 | -
FACOAL180i: C180 Fatty Acid Activation | ATP + CoA + octadecanoate (n-C18:0) → AMP + Diphosphate + Stearoyl-CoA (n-C18:0CoA) | cytosol | 6.2.1.3 | Eggerthella_lenta_AN51LG.CDS.2493 or Eggerthella_lenta_AN51LG.CDS.1255 or Eggerthella_lenta_AN51LG.CDS.2022 or Eggerthella_lenta_AN51LG.CDS.1860 or Eggerthella_lenta_AN51LG.CDS.1255_CDS or Eggerthella_lenta_AN51LG.CDS.2493_CDS or Eggerthella_lenta_AN51LG.CDS.1860_CDS or Eggerthella_lenta_AN51LG.CDS.2022_CDS | -
FACOAL181i: C181 Fatty Acid Activation | ATP + CoA + octadecenoate (n-C18:1) → AMP + Octadecenoyl-CoA (n-C18:1CoA) + Diphosphate | cytosol | 6.2.1.3 | Eggerthella_lenta_AN51LG.CDS.2022_CDS or Eggerthella_lenta_AN51LG.CDS.1860_CDS or Eggerthella_lenta_AN51LG.CDS.2493_CDS or Eggerthella_lenta_AN51LG.CDS.1255_CDS or Eggerthella_lenta_AN51LG.CDS.1860 or Eggerthella_lenta_AN51LG.CDS.2022 or Eggerthella_lenta_AN51LG.CDS.1255 or Eggerthella_lenta_AN51LG.CDS.2493 | -
FACOALAI15: fatty-acid--CoA ligase (ANTEISO15) | ATP + CoA + Fatty acid (Anteiso-C15:0) ⇌ fa4coa,Anteiso-C15:0 CoA Anteisopentadecanoyl-CoA + AMP + Diphosphate | cytosol | 6.2.1.3 | Eggerthella_lenta_AN51LG.CDS.2022 or Eggerthella_lenta_AN51LG.CDS.1860 or Eggerthella_lenta_AN51LG.CDS.1860_CDS or Eggerthella_lenta_AN51LG.CDS.1255_CDS or Eggerthella_lenta_AN51LG.CDS.2493_CDS or Eggerthella_lenta_AN51LG.CDS.2022_CDS or Eggerthella_lenta_AN51LG.CDS.2493 or Eggerthella_lenta_AN51LG.CDS.1255 | -
FACOALAI17: fatty-acid--CoA ligase (ANTEISO17) | ATP + CoA + Fatty acid (Anteiso-C17:0) ⇌ fa12coa,Anteiso-C17:0 CoA Anteisoheptadecanoyl-CoA + AMP + Diphosphate | cytosol | 6.2.1.3 | Eggerthella_lenta_AN51LG.CDS.1860 or Eggerthella_lenta_AN51LG.CDS.2022 or Eggerthella_lenta_AN51LG.CDS.2022_CDS or Eggerthella_lenta_AN51LG.CDS.1255_CDS or Eggerthella_lenta_AN51LG.CDS.1860_CDS or Eggerthella_lenta_AN51LG.CDS.2493_CDS or Eggerthella_lenta_AN51LG.CDS.2493 or Eggerthella_lenta_AN51LG.CDS.1255 | -
FACOALI14: fatty-acid--CoA ligase (ISO14) | ATP + CoA + Fatty acid (Iso-C14:0) ⇌ AMP + fa1coa,Iso-C14:0 CoA Isotetradecanoyl-CoA + Diphosphate | cytosol | 6.2.1.3 | Eggerthella_lenta_AN51LG.CDS.2022_CDS or Eggerthella_lenta_AN51LG.CDS.1860_CDS or Eggerthella_lenta_AN51LG.CDS.2493_CDS or Eggerthella_lenta_AN51LG.CDS.1255_CDS or Eggerthella_lenta_AN51LG.CDS.1860 or Eggerthella_lenta_AN51LG.CDS.2022 or Eggerthella_lenta_AN51LG.CDS.1255 or Eggerthella_lenta_AN51LG.CDS.2493 | -
FACOALI15: fatty-acid--CoA ligase (ISO15) | ATP + CoA + Fatty acid (Iso-C15:0) ⇌ AMP + fa3coa,Iso-C15:0 CoA Isopentadecanoyl-CoA + Diphosphate | cytosol | 6.2.1.3 | Eggerthella_lenta_AN51LG.CDS.2022 or Eggerthella_lenta_AN51LG.CDS.1860 or Eggerthella_lenta_AN51LG.CDS.1860_CDS or Eggerthella_lenta_AN51LG.CDS.2493_CDS or Eggerthella_lenta_AN51LG.CDS.1255_CDS or Eggerthella_lenta_AN51LG.CDS.2022_CDS or Eggerthella_lenta_AN51LG.CDS.2493 or Eggerthella_lenta_AN51LG.CDS.1255 | -
FACOALI16: fatty-acid--CoA ligase (ISO16) | ATP + CoA + Fatty acid (iso-C16:0) ⇌ AMP + fa6coa,Iso-C16:0 CoA Isohexadecanoyl-CoA + Diphosphate | cytosol | 6.2.1.3 | Eggerthella_lenta_AN51LG.CDS.2493 or Eggerthella_lenta_AN51LG.CDS.1255 or Eggerthella_lenta_AN51LG.CDS.1860 or Eggerthella_lenta_AN51LG.CDS.2022 or Eggerthella_lenta_AN51LG.CDS.2022_CDS or Eggerthella_lenta_AN51LG.CDS.1255_CDS or Eggerthella_lenta_AN51LG.CDS.1860_CDS or Eggerthella_lenta_AN51LG.CDS.2493_CDS | -
FACOALI17: fatty-acid--CoA ligase (ISO17) | ATP + CoA + Fatty acid (Iso-C17:0) ⇌ AMP + fa11coa, Iso-C17:0 CoA Isoheptadecanoyl-CoA + Diphosphate | cytosol | 6.2.1.3 | Eggerthella_lenta_AN51LG.CDS.1860 or Eggerthella_lenta_AN51LG.CDS.2022 or Eggerthella_lenta_AN51LG.CDS.2022_CDS or Eggerthella_lenta_AN51LG.CDS.2493_CDS or Eggerthella_lenta_AN51LG.CDS.1860_CDS or Eggerthella_lenta_AN51LG.CDS.1255_CDS or Eggerthella_lenta_AN51LG.CDS.2493 or Eggerthella_lenta_AN51LG.CDS.1255 | -
KAS14: beta-ketoacyl-ACP synthase | Acetyl-ACP + H+ + Malonyl-[acyl-carrier protein] → acyl carrier protein + Acetoacetyl-ACP + CO2 | cytosol | 2.3.1.41 | ((Eggerthella_lenta_AN51LG.CDS.1265_CDS or Eggerthella_lenta_AN51LG.CDS.1265) and (Eggerthella_lenta_AN51LG.CDS.1099_CDS or Eggerthella_lenta_AN51LG.CDS.1099)) or (Eggerthella_lenta_AN51LG.CDS.1446_CDS or Eggerthella_lenta_AN51LG.CDS.1446) | -
3OAR40: 3-oxoacyl-[acyl-carrier-protein] reductase (n-C4:0) | Acetoacetyl-ACP + H+ + NADPH ⇌ (3R)-3-Hydroxyacyl-[acyl-carrier protein] + NADP+ | cytosol | 1.1.1.100 | Eggerthella_lenta_AN51LG.CDS.756_CDS or Eggerthella_lenta_AN51LG.CDS.1100 or Eggerthella_lenta_AN51LG.CDS.756 or Eggerthella_lenta_AN51LG.CDS.1518_CDS or Eggerthella_lenta_AN51LG.CDS.1100_CDS or Eggerthella_lenta_AN51LG.CDS.1518 | -